Nutrient uptake > metal homeostasis > iron > regulation > signal transduction factor (PRI1)
Avicennia marina, MapMan bin assignment (PLAZA 5.0)

Identifier: 25.4.2.1.2
Parent bin: Nutrient uptake > metal homeostasis > iron > regulation

Genes assigned to this bin (6):
MSTRG.12953, MSTRG.24689, MSTRG.14412, MSTRG.4125, MSTRG.9903, MSTRG.6888
